A KEGG organism pathway
Organism: Streptacidiphilus sp. P02-A3a (Prokaryotes > Bacteria > Actinomycetota > Streptacidiphilus)
Genes are placed on KEGG's reference pathway by orthology. The organism may not use every step.

Reaction sequence 1 (genes listed for only part of it):
1. GTP => Formamidopyrimidine nucleoside triphosphate. GTP + H2O <=> Formamidopyrimidine nucleoside triphosphate (R00428, EC 3.5.4.16). Catalysed by GTP cyclohydrolase IA: folE (GXP74_03635), folE (GXP74_22160).
2. Formamidopyrimidine nucleoside triphosphate => 2,5-Diaminopyrimidine nucleoside triphosphate. Formamidopyrimidine nucleoside triphosphate + H2O <=> 2,5-Diaminopyrimidine nucleoside triphosphate + Formate (R05046, EC 3.5.4.16). Catalysed by GTP cyclohydrolase IA: folE.
3. 2,5-Diaminopyrimidine nucleoside triphosphate <=> 2,5-Diamino-6-(5'-triphosphoryl-3',4'-trihydroxy-2'-oxopentyl)-amino-4-oxopyrimidine (R05048, EC 3.5.4.16). Catalysed by GTP cyclohydrolase IA: folE.
4. 2,5-Diamino-6-(5'-triphosphoryl-3',4'-trihydroxy-2'-oxopentyl)-amino-4-oxopyrimidine => 7,8-Dihydroneopterin 3'-triphosphate. 7,8-Dihydroneopterin 3'-triphosphate + H2O <=> 2,5-Diamino-6-(5'-triphosphoryl-3',4'-trihydroxy-2'-oxopentyl)-amino-4-oxopyrimidine (R04639, EC 3.5.4.16). Catalysed by GTP cyclohydrolase IA: folE.
5. 7,8-Dihydroneopterin 3'-triphosphate => Dihydroneopterin phosphate. Reaction R04638. No gene is listed for this step.
6. Dihydroneopterin phosphate => 7,8-Dihydroneopterin. Reaction R04621. No gene is listed for this step.
7. 7,8-Dihydroneopterin => 6-(Hydroxymethyl)-7,8-dihydropterin. 7,8-Dihydroneopterin <=> Glycolaldehyde + 6-(Hydroxymethyl)-7,8-dihydropterin (R03504, EC 4.1.2.25). Catalysed by 7,8-dihydroneopterin aldolase/epimerase/oxygenase: folB (GXP74_03665).
8. 6-(Hydroxymethyl)-7,8-dihydropterin => 6-Hydroxymethyl-7,8-dihydropterin diphosphate. ATP + 6-(Hydroxymethyl)-7,8-dihydropterin <=> AMP + 6-Hydroxymethyl-7,8-dihydropterin diphosphate (R03503, EC 2.7.6.3). Catalysed by 2-amino-4-hydroxy-6-hydroxymethyldihydropteridine diphosphokinase: folK (GXP74_03670).
9. From the product of step 7: 6-(Hydroxymethyl)-7,8-dihydropterin => Dihydropteroate. 6-(Hydroxymethyl)-7,8-dihydropterin + 4-Aminobenzoate <=> Dihydropteroate + H2O (R03066, EC 2.5.1.15). Catalysed by dihydropteroate synthase: folP (GXP74_03655), folP (GXP74_05275).
10. From the product of step 8: 6-Hydroxymethyl-7,8-dihydropterin diphosphate => Dihydropteroate. 6-Hydroxymethyl-7,8-dihydropterin diphosphate + 4-Aminobenzoate <=> Diphosphate + Dihydropteroate (R03067, EC 2.5.1.15). Catalysed by dihydropteroate synthase: folP.
11. Dihydropteroate => Dihydrofolate. ATP + Dihydropteroate + L-Glutamate <=> ADP + Orthophosphate + Dihydrofolate (R02237, EC 6.3.2.12, 6.3.2.17). Catalysed by dihydrofolate synthase / folylpolyglutamate synthase: GXP74_07760.
12. Dihydrofolate <=> Tetrahydrofolate. Reaction R00936 or R00939. No gene is listed for this step.

Reaction sequence 2 (genes listed for only part of it):
1. GTP => Formamidopyrimidine nucleoside triphosphate. Reaction R00428 (folE), as in step 1 of reaction sequence 1.
2. Formamidopyrimidine nucleoside triphosphate => 2,5-Diaminopyrimidine nucleoside triphosphate. Reaction R05046 (folE), as in step 2 of reaction sequence 1.
3. 2,5-Diaminopyrimidine nucleoside triphosphate => 2,5-Diamino-6-(5'-triphosphoryl-3',4'-trihydroxy-2'-oxopentyl)-amino-4-oxopyrimidine. Reaction R05048 (folE), as in step 3 of reaction sequence 1.
4. 2,5-Diamino-6-(5'-triphosphoryl-3',4'-trihydroxy-2'-oxopentyl)-amino-4-oxopyrimidine => 7,8-Dihydroneopterin 3'-triphosphate. Reaction R04639 (folE), as in step 4 of reaction sequence 1.
5. 7,8-Dihydroneopterin 3'-triphosphate => 6-Carboxy-5,6,7,8-tetrahydropterin. 7,8-Dihydroneopterin 3'-triphosphate + H2O <=> 6-Carboxy-5,6,7,8-tetrahydropterin + Acetaldehyde + Triphosphate (R09959, EC 4.1.2.50). Catalysed by 6-pyruvoyltetrahydropterin/6-carboxytetrahydropterin synthase: GXP74_02670, queD (GXP74_22170).
6. 6-Carboxy-5,6,7,8-tetrahydropterin => 7-Carboxy-7-carbaguanine. 6-Carboxy-5,6,7,8-tetrahydropterin <=> 7-Carboxy-7-carbaguanine + Ammonia (R10002, EC 4.3.99.3). Catalysed by 7-carboxy-7-deazaguanine synthase: GXP74_02675.
7. 7-Carboxy-7-carbaguanine => 7-Cyano-7-carbaguanine. 2 ATP + Ammonia + 7-Carboxy-7-carbaguanine <=> 2 AMP + 2 Diphosphate + 7-Cyano-7-carbaguanine (R09978, EC 6.3.4.20). Catalysed by 7-cyano-7-deazaguanine synthase: GXP74_22175.
8. 7-Cyano-7-carbaguanine => 7-Aminomethyl-7-carbaguanine. Reaction R07605. No gene is listed for this step.

Reaction sequence 3 (genes listed for only part of it):
1. GTP => (8S)-3',8-Cyclo-7,8-dihydroguanosine 5'-triphosphate. GTP + S-Adenosyl-L-methionine + Reduced acceptor <=> (8S)-3',8-Cyclo-7,8-dihydroguanosine 5'-triphosphate + 5'-Deoxyadenosine + L-Methionine + Acceptor (R09394, EC 4.1.99.22). Catalysed by GTP 3',8-cyclase: moaA (GXP74_10940), moaA (GXP74_30475).
2. (8S)-3',8-Cyclo-7,8-dihydroguanosine 5'-triphosphate => Precursor Z. (8S)-3',8-Cyclo-7,8-dihydroguanosine 5'-triphosphate + H2O <=> Precursor Z + Diphosphate (R11372, EC 4.6.1.17). Catalysed by cyclic pyranopterin monophosphate synthase: moaC (GXP74_36190).
3. Precursor Z => Molybdopterin. Precursor Z + 2 Thiocarboxy-[sulfur-carrier protein] <=> Molybdopterin + 2 Sulfur-carrier protein (R09395, EC 2.8.1.12). Catalysed by molybdopterin synthase catalytic subunit: GXP74_05555.
4. Molybdopterin => Adenylated molybdopterin. Reaction R09726. No gene is listed for this step.
5. Adenylated molybdopterin => Molybdoenzyme molybdenum cofactor. Adenylated molybdopterin + Molybdate <=> Molybdoenzyme molybdenum cofactor + AMP + H2O (R09735, EC 2.10.1.1). Catalysed by molybdopterin molybdotransferase: GXP74_36195, GXP74_39115.

Further reactions:
  GTP => 2,5-Diamino-6-(5-phospho-D-ribosylamino)pyrimidin-4(3H)-one. GTP + 4 H2O <=> Formate + 2,5-Diamino-6-(5-phospho-D-ribosylamino)pyrimidin-4(3H)-one + 2 Orthophosphate (R00425, EC 3.5.4.25). Catalysed by 3,4-dihydroxy 2-butanone 4-phosphate synthase / GTP cyclohydrolase II: GXP74_11660.
  7,8-Dihydroneopterin 3'-triphosphate => 6-Pyruvoyltetrahydropterin. 7,8-Dihydroneopterin 3'-triphosphate <=> 6-Pyruvoyltetrahydropterin + Triphosphate (R04286, EC 4.2.3.12). Catalysed by 6-pyruvoyltetrahydropterin/6-carboxytetrahydropterin synthase: GXP74_02670, queD.
  7,8-Dihydroneopterin => 7,8-Dihydroxanthopterin. 7,8-Dihydroneopterin + Oxygen <=> 7,8-Dihydroxanthopterin + Formate + Glycolaldehyde (R11037, EC 1.13.11.81). Catalysed by 7,8-dihydroneopterin aldolase/epimerase/oxygenase: folB.
  7,8-Dihydroneopterin <=> 7,8-Dihydromonapterin (R11073, EC 5.1.99.8). Catalysed by 7,8-dihydroneopterin aldolase/epimerase/oxygenase: folB.
  Tetrahydrofolate <=> THF-L-glutamate. ATP + Tetrahydrofolate + L-Glutamate <=> ADP + Orthophosphate + THF-L-glutamate (R00942, EC 6.3.2.17). Catalysed by dihydrofolate synthase / folylpolyglutamate synthase: GXP74_07760.
  4a-Hydroxytetrahydrobiopterin => Dihydrobiopterin. 4a-Hydroxytetrahydrobiopterin <=> Dihydrobiopterin + H2O (R04734, EC 4.2.1.96). Catalysed by 4a-hydroxytetrahydrobiopterin dehydratase: GXP74_01290, GXP74_30360.
  Chorismate => 4-Amino-4-deoxychorismate. Chorismate + L-Glutamine <=> 4-Amino-4-deoxychorismate + L-Glutamate (R01716, EC 2.6.1.85). Catalysed by para-aminobenzoate synthetase component II: GXP74_00110; para-aminobenzoate synthetase: pabB (GXP74_31220).
  THF-polyglutamate <=> THF-polyglutamate. ATP + THF-polyglutamate(n) + L-Glutamate <=> ADP + Orthophosphate + THF-polyglutamate(n+1) (R04241, EC 6.3.2.17). Catalysed by dihydrofolate synthase / folylpolyglutamate synthase: GXP74_07760.

Compounds on the reference map, across all species:
GTP; Tetrahydrofolate; 5-Phospho-alpha-D-ribose 1-diphosphate; 4-Hydroxybenzoate; Chorismate; Glycolaldehyde; Dihydrobiopterin; Tetrahydrobiopterin; Dihydrofolate; Folate; 4-Aminobenzoate; Sepiapterin; Dihydropteroate; 5,6,7,8-Tetrahydromethanopterin; 6-(Hydroxymethyl)-7,8-dihydropterin; 2,5-Diamino-6-(5-phospho-D-ribosylamino)pyrimidin-4(3H)-one; Pyrimidodiazepine; 7,8-Dihydrobiopterin; THF-polyglutamate; 6-Pyruvoyltetrahydropterin; 6-Lactoyl-5,6,7,8-tetrahydropterin; 6-Hydroxymethyl-7,8-dihydropterin diphosphate; 7,8-Dihydroneopterin; 7,8-Dihydroneopterin 3'-triphosphate; Formamidopyrimidine nucleoside triphosphate; 2,5-Diaminopyrimidine nucleoside triphosphate; Molybdopterin; Dihydroneopterin phosphate; Neopterin; 7,8-Dihydromethanopterin; 2,5-Diamino-6-(5'-triphosphoryl-3',4'-trihydroxy-2'-oxopentyl)-amino-4-oxopyrimidine; Biopterin; THF-L-glutamate; 4-Amino-4-deoxychorismate; 4a-Hydroxytetrahydrobiopterin; 7-Cyano-7-carbaguanine; 7-Aminomethyl-7-carbaguanine; Molybdoenzyme molybdenum cofactor; Precursor Z; Tetrahydrosarcinapterin; Adenylated molybdopterin; Guanylyl molybdenum cofactor; 6-Carboxy-5,6,7,8-tetrahydropterin; 7-Carboxy-7-carbaguanine; L-threo-Tetrahydrobiopterin; 4-(beta-D-Ribofuranosyl)aniline 5'-phosphate; N-[(7,8-Dihydropterin-6-yl)methyl]-4-(beta-D-ribofuranosyl)aniline 5'-phosphate; 7,8-Dihydroneopterin 2'-phosphate; 7,8-Dihydroneopterin 2',3'-cyclic phosphate; 5,6,7,8-Tetrahydromonapterin; 7,8-Dihydromonapterin; 7,8-Dihydroxanthopterin; 7,8-Dihydromonapterin 3'-triphosphate; 4-(beta-D-Ribofuranosyl)phenol 5'-phosphate; (8S)-3',8-Cyclo-7,8-dihydroguanosine 5'-triphosphate; Cytidylyl molybdenum cofactor; Thio-molybdenum cofactor; 6-(1'-Hydroxy-2'-oxopropyl)-tetrahydropterin

Name of this pathway: Folate biosynthesis - Streptacidiphilus sp. P02-A3a
KEGG pathway strh00790
Class: Metabolism > Metabolism of cofactors and vitamins

Related pathways:
  Purine metabolism; Benzoate degradation; Phenylalanine, tyrosine and tryptophan biosynthesis; One carbon pool by folate; Methane metabolism
